L-threonine biosynthesis in Chryseobacterium salivictor

Class: Amino-acid biosynthesis. Proteins placed by automatic annotation (unreviewed entries).

Sub-pathway: L-threonine from L-aspartate
Step 1 of 5: aspartate kinase (EC 2.7.2.4). Genes: thrA_1 (NBC122_00306, A0A4P6ZCD6)
  L-aspartate + ATP = 4-phospho-L-aspartate + ADP [RHEA:23776]
Step 2 of 5: aspartate-semialdehyde dehydrogenase (EC 1.2.1.11). Genes: asd (NBC122_01122, A0A4P6ZEC5)
  L-aspartate 4-semialdehyde + phosphate + NADP(+) = 4-phospho-L-aspartate + NADPH + H(+) [RHEA:24284]
Step 3 of 5: homoserine dehydrogenase (EC 1.1.1.3). Genes: thrA_2 (NBC122_00488, A0A4P6ZCZ8)
  L-homoserine + NAD(+) = L-aspartate 4-semialdehyde + NADH + H(+) [RHEA:15757]
  L-homoserine + NADP(+) = L-aspartate 4-semialdehyde + NADPH + H(+) [RHEA:15761]
